4-aminobutanoate degradation in Drosophila erecta

Class: Amino-acid degradation. Proteins placed by automatic annotation (unreviewed entries).

Member: succinate-semialdehyde dehydrogenase (NAD(+)) (EC 1.2.1.24); succinate-semialdehyde dehydrogenase [NAD(P)(+)] (EC 1.2.1.16). Genes: Dere\GG12233 (Dere_GG12233, B3P6H3)
  succinate semialdehyde + NAD(+) + H2O = succinate + NADH + 2 H(+) [RHEA:13217]
